# Folate biosynthesis - Yersinia mollaretii
KEGG pathway ymo00790
Organism: Yersinia mollaretii (Prokaryotes > Bacteria > Enterobacteria > Yersinia)
The steps and any description are KEGG's general ones. This genome's genes are matched to them by orthology.
Class: Metabolism > Metabolism of cofactors and vitamins

Tetrahydrofolate biosynthesis, GTP => THF (module M00126, complete in this genome)
1. GTP => Formamidopyrimidine nucleoside triphosphate. GTP + H2O <=> Formamidopyrimidine nucleoside triphosphate (R00428, EC 3.5.4.16). Catalysed by GTP cyclohydrolase IA: folE (HRD69_12745).
2. Formamidopyrimidine nucleoside triphosphate => 2,5-Diaminopyrimidine nucleoside triphosphate. Formamidopyrimidine nucleoside triphosphate + H2O <=> 2,5-Diaminopyrimidine nucleoside triphosphate + Formate (R05046, EC 3.5.4.16). Catalysed by GTP cyclohydrolase IA: folE.
3. 2,5-Diaminopyrimidine nucleoside triphosphate <=> 2,5-Diamino-6-(5'-triphosphoryl-3',4'-trihydroxy-2'-oxopentyl)-amino-4-oxopyrimidine (R05048, EC 3.5.4.16). Catalysed by GTP cyclohydrolase IA: folE.
4. 2,5-Diamino-6-(5'-triphosphoryl-3',4'-trihydroxy-2'-oxopentyl)-amino-4-oxopyrimidine => 7,8-Dihydroneopterin 3'-triphosphate. 7,8-Dihydroneopterin 3'-triphosphate + H2O <=> 2,5-Diamino-6-(5'-triphosphoryl-3',4'-trihydroxy-2'-oxopentyl)-amino-4-oxopyrimidine (R04639, EC 3.5.4.16). Catalysed by GTP cyclohydrolase IA: folE.
5. 7,8-Dihydroneopterin 3'-triphosphate => Dihydroneopterin phosphate. 7,8-Dihydroneopterin 3'-triphosphate + H2O <=> Dihydroneopterin phosphate + Diphosphate (R04638, EC 3.6.1.67). Catalysed by dihydroneopterin triphosphate diphosphatase: nudB (HRD69_16605).
6. Dihydroneopterin phosphate => 7,8-Dihydroneopterin. Reaction R04621. No gene is listed for this step.
  Alternative to steps 5-6: 7,8-Dihydroneopterin 3'-triphosphate => 7,8-Dihydroneopterin. 7,8-Dihydroneopterin 3'-triphosphate + 3 H2O <=> 7,8-Dihydroneopterin + 3 Orthophosphate (R04620, EC 3.1.3.1). Catalysed by alkaline phosphatase: phoA (HRD69_15815).
7. 7,8-Dihydroneopterin => 6-(Hydroxymethyl)-7,8-dihydropterin. 7,8-Dihydroneopterin <=> Glycolaldehyde + 6-(Hydroxymethyl)-7,8-dihydropterin (R03504, EC 4.1.2.25). Catalysed by 7,8-dihydroneopterin aldolase/epimerase/oxygenase: folB (HRD69_01960).
8. 6-(Hydroxymethyl)-7,8-dihydropterin => 6-Hydroxymethyl-7,8-dihydropterin diphosphate. ATP + 6-(Hydroxymethyl)-7,8-dihydropterin <=> AMP + 6-Hydroxymethyl-7,8-dihydropterin diphosphate (R03503, EC 2.7.6.3). Catalysed by 2-amino-4-hydroxy-6-hydroxymethyldihydropteridine diphosphokinase: folK (HRD69_09375).
9. From the product of step 7: 6-(Hydroxymethyl)-7,8-dihydropterin => Dihydropteroate. 6-(Hydroxymethyl)-7,8-dihydropterin + 4-Aminobenzoate <=> Dihydropteroate + H2O (R03066, EC 2.5.1.15). Catalysed by dihydropteroate synthase: folP (HRD69_08010).
10. From the product of step 8: 6-Hydroxymethyl-7,8-dihydropterin diphosphate => Dihydropteroate. 6-Hydroxymethyl-7,8-dihydropterin diphosphate + 4-Aminobenzoate <=> Diphosphate + Dihydropteroate (R03067, EC 2.5.1.15). Catalysed by dihydropteroate synthase: folP.
11. Dihydropteroate => Dihydrofolate. ATP + Dihydropteroate + L-Glutamate <=> ADP + Orthophosphate + Dihydrofolate (R02237, EC 6.3.2.12, 6.3.2.17). Catalysed by dihydrofolate synthase / folylpolyglutamate synthase: folC (HRD69_12255).
12. Dihydrofolate <=> Tetrahydrofolate. Tetrahydrofolate + NAD+ <=> Dihydrofolate + NADH + H+ (R00936, EC 1.5.1.3). Catalysed by dihydrofolate reductase: folA (HRD69_08885). Alternatively: Tetrahydrofolate + NADP+ <=> Dihydrofolate + NADPH + H+ (R00939, EC 1.5.1.3). Catalysed by dihydrofolate reductase: folA.

PreQ1 biosynthesis, GTP => 7-Aminomethyl-7-deazaguanine (module M00988, complete in this genome)
1. GTP => Formamidopyrimidine nucleoside triphosphate. Reaction R00428 (folE), as in step 1 of module M00126.
2. Formamidopyrimidine nucleoside triphosphate => 2,5-Diaminopyrimidine nucleoside triphosphate. Reaction R05046 (folE), as in step 2 of module M00126.
3. 2,5-Diaminopyrimidine nucleoside triphosphate => 2,5-Diamino-6-(5'-triphosphoryl-3',4'-trihydroxy-2'-oxopentyl)-amino-4-oxopyrimidine. Reaction R05048 (folE), as in step 3 of module M00126.
4. 2,5-Diamino-6-(5'-triphosphoryl-3',4'-trihydroxy-2'-oxopentyl)-amino-4-oxopyrimidine => 7,8-Dihydroneopterin 3'-triphosphate. Reaction R04639 (folE), as in step 4 of module M00126.
5. 7,8-Dihydroneopterin 3'-triphosphate => 6-Carboxy-5,6,7,8-tetrahydropterin. 7,8-Dihydroneopterin 3'-triphosphate + H2O <=> 6-Carboxy-5,6,7,8-tetrahydropterin + Acetaldehyde + Triphosphate (R09959, EC 4.1.2.50). Catalysed by 6-pyruvoyltetrahydropterin/6-carboxytetrahydropterin synthase: queD (HRD69_09520).
6. 6-Carboxy-5,6,7,8-tetrahydropterin => 7-Carboxy-7-carbaguanine. 6-Carboxy-5,6,7,8-tetrahydropterin <=> 7-Carboxy-7-carbaguanine + Ammonia (R10002, EC 4.3.99.3). Catalysed by 7-carboxy-7-deazaguanine synthase: queE (HRD69_09515).
7. 7-Carboxy-7-carbaguanine => 7-Cyano-7-carbaguanine. 2 ATP + Ammonia + 7-Carboxy-7-carbaguanine <=> 2 AMP + 2 Diphosphate + 7-Cyano-7-carbaguanine (R09978, EC 6.3.4.20). Catalysed by 7-cyano-7-deazaguanine synthase: queC (HRD69_10660).
8. 7-Cyano-7-carbaguanine => 7-Aminomethyl-7-carbaguanine. 7-Aminomethyl-7-carbaguanine + 2 NADP+ <=> 7-Cyano-7-carbaguanine + 2 NADPH + 2 H+ (R07605, EC 1.7.1.13). Catalysed by 7-cyano-7-deazaguanine reductase: queF (HRD69_00455).

Molybdenum cofactor biosynthesis, GTP => molybdenum cofactor (module M00880, complete in this genome)
1. GTP => (8S)-3',8-Cyclo-7,8-dihydroguanosine 5'-triphosphate. GTP + S-Adenosyl-L-methionine + Reduced acceptor <=> (8S)-3',8-Cyclo-7,8-dihydroguanosine 5'-triphosphate + 5'-Deoxyadenosine + L-Methionine + Acceptor (R09394, EC 4.1.99.22). Catalysed by GTP 3',8-cyclase: moaA (HRD69_12375).
2. (8S)-3',8-Cyclo-7,8-dihydroguanosine 5'-triphosphate => Precursor Z. (8S)-3',8-Cyclo-7,8-dihydroguanosine 5'-triphosphate + H2O <=> Precursor Z + Diphosphate (R11372, EC 4.6.1.17). Catalysed by cyclic pyranopterin monophosphate synthase: moaC (HRD69_12380).
3. Precursor Z => Molybdopterin. Precursor Z + 2 Thiocarboxy-[sulfur-carrier protein] <=> Molybdopterin + 2 Sulfur-carrier protein (R09395, EC 2.8.1.12). Catalysed by molybdopterin synthase catalytic subunit: moaE (HRD69_12390).
4. Molybdopterin => Adenylated molybdopterin. ATP + Molybdopterin <=> Diphosphate + Adenylated molybdopterin (R09726, EC 2.7.7.75). Catalysed by molybdopterin adenylyltransferase: mog (HRD69_08770).
5. Adenylated molybdopterin => Molybdoenzyme molybdenum cofactor. Adenylated molybdopterin + Molybdate <=> Molybdoenzyme molybdenum cofactor + AMP + H2O (R09735, EC 2.10.1.1). Catalysed by molybdopterin molybdotransferase: moeA (HRD69_12695).

Further reactions
  GTP => 2,5-Diamino-6-(5-phospho-D-ribosylamino)pyrimidin-4(3H)-one. GTP + 4 H2O <=> Formate + 2,5-Diamino-6-(5-phospho-D-ribosylamino)pyrimidin-4(3H)-one + 2 Orthophosphate (R00425, EC 3.5.4.25). Catalysed by GTP cyclohydrolase II: ribA (HRD69_15290).
  7,8-Dihydroneopterin 3'-triphosphate => 6-Pyruvoyltetrahydropterin. 7,8-Dihydroneopterin 3'-triphosphate <=> 6-Pyruvoyltetrahydropterin + Triphosphate (R04286, EC 4.2.3.12). Catalysed by 6-pyruvoyltetrahydropterin/6-carboxytetrahydropterin synthase: queD.
  7,8-Dihydroneopterin => 7,8-Dihydroxanthopterin. 7,8-Dihydroneopterin + Oxygen <=> 7,8-Dihydroxanthopterin + Formate + Glycolaldehyde (R11037, EC 1.13.11.81). Catalysed by 7,8-dihydroneopterin aldolase/epimerase/oxygenase: folB.
  7,8-Dihydroneopterin <=> 7,8-Dihydromonapterin (R11073, EC 5.1.99.8). Catalysed by 7,8-dihydroneopterin aldolase/epimerase/oxygenase: folB.
  Dihydrofolate <=> Folate. Dihydrofolate + NAD+ <=> Folate + NADH + H+ (R02235, EC 1.5.1.3). Catalysed by dihydrofolate reductase: folA.
  Folate => Tetrahydrofolate. Tetrahydrofolate + 2 NAD+ <=> Folate + 2 NADH + 2 H+ (R00937, EC 1.5.1.3). Catalysed by dihydrofolate reductase: folA.
  Tetrahydrofolate <=> THF-L-glutamate. ATP + Tetrahydrofolate + L-Glutamate <=> ADP + Orthophosphate + THF-L-glutamate (R00942, EC 6.3.2.17). Catalysed by dihydrofolate synthase / folylpolyglutamate synthase: folC.
  Folate => Tetrahydrofolate. Tetrahydrofolate + 2 NADP+ <=> Folate + 2 NADPH + 2 H+ (R00940, EC 1.5.1.3). Catalysed by dihydrofolate reductase: folA.
  Dihydrofolate <=> Folate. Dihydrofolate + NADP+ <=> Folate + NADPH + H+ (R02236, EC 1.5.1.3). Catalysed by dihydrofolate reductase: folA.
  7,8-Dihydrobiopterin => Tetrahydrobiopterin. Tetrahydrobiopterin + NADP+ <=> 7,8-Dihydrobiopterin + NADPH + H+ (R11765, EC 1.5.1.3). Catalysed by dihydrofolate reductase: folA.
  Molybdoenzyme molybdenum cofactor => Guanylyl molybdenum cofactor. Molybdoenzyme molybdenum cofactor + GTP <=> Guanylyl molybdenum cofactor + Diphosphate (R11581, EC 2.7.7.77). Catalysed by molybdenum cofactor guanylyltransferase: mobA (HRD69_05305).
  Chorismate => 4-Amino-4-deoxychorismate. Chorismate + L-Glutamine <=> 4-Amino-4-deoxychorismate + L-Glutamate (R01716, EC 2.6.1.85). Catalysed by para-aminobenzoate synthetase component II: HRD69_06690; para-aminobenzoate synthetase component I: pabB (HRD69_14400).
  4-Amino-4-deoxychorismate => 4-Aminobenzoate. 4-Amino-4-deoxychorismate <=> 4-Aminobenzoate + Pyruvate (R05553, EC 4.1.3.38). Catalysed by 4-amino-4-deoxychorismate lyase: pabC (HRD69_17325).
  THF-polyglutamate <=> THF-polyglutamate. ATP + THF-polyglutamate(n) + L-Glutamate <=> ADP + Orthophosphate + THF-polyglutamate(n+1) (R04241, EC 6.3.2.17). Catalysed by dihydrofolate synthase / folylpolyglutamate synthase: folC.

Compounds on the reference map, across all species
GTP; Tetrahydrofolate; 5-Phospho-alpha-D-ribose 1-diphosphate; 4-Hydroxybenzoate; Chorismate; Glycolaldehyde; Dihydrobiopterin; Tetrahydrobiopterin; Dihydrofolate; Folate; 4-Aminobenzoate; Sepiapterin; Dihydropteroate; 5,6,7,8-Tetrahydromethanopterin; 6-(Hydroxymethyl)-7,8-dihydropterin; 2,5-Diamino-6-(5-phospho-D-ribosylamino)pyrimidin-4(3H)-one; Pyrimidodiazepine; 7,8-Dihydrobiopterin; THF-polyglutamate; 6-Pyruvoyltetrahydropterin; 6-Lactoyl-5,6,7,8-tetrahydropterin; 6-Hydroxymethyl-7,8-dihydropterin diphosphate; 7,8-Dihydroneopterin; 7,8-Dihydroneopterin 3'-triphosphate; Formamidopyrimidine nucleoside triphosphate; 2,5-Diaminopyrimidine nucleoside triphosphate; Molybdopterin; Dihydroneopterin phosphate; Neopterin; 7,8-Dihydromethanopterin; 2,5-Diamino-6-(5'-triphosphoryl-3',4'-trihydroxy-2'-oxopentyl)-amino-4-oxopyrimidine; Biopterin; THF-L-glutamate; 4-Amino-4-deoxychorismate; 4a-Hydroxytetrahydrobiopterin; 7-Cyano-7-carbaguanine; 7-Aminomethyl-7-carbaguanine; Molybdoenzyme molybdenum cofactor; Precursor Z; Tetrahydrosarcinapterin; Adenylated molybdopterin; Guanylyl molybdenum cofactor; 6-Carboxy-5,6,7,8-tetrahydropterin; 7-Carboxy-7-carbaguanine; L-threo-Tetrahydrobiopterin; 4-(beta-D-Ribofuranosyl)aniline 5'-phosphate; N-[(7,8-Dihydropterin-6-yl)methyl]-4-(beta-D-ribofuranosyl)aniline 5'-phosphate; 7,8-Dihydroneopterin 2'-phosphate; 7,8-Dihydroneopterin 2',3'-cyclic phosphate; 5,6,7,8-Tetrahydromonapterin; 7,8-Dihydromonapterin; 7,8-Dihydroxanthopterin; 7,8-Dihydromonapterin 3'-triphosphate; 4-(beta-D-Ribofuranosyl)phenol 5'-phosphate; (8S)-3',8-Cyclo-7,8-dihydroguanosine 5'-triphosphate; Cytidylyl molybdenum cofactor; Thio-molybdenum cofactor; 6-(1'-Hydroxy-2'-oxopropyl)-tetrahydropterin

Modules complete in this genome
  Tetrahydrofolate biosynthesis, GTP => THF (M00126)
  Molybdenum cofactor biosynthesis, GTP => molybdenum cofactor (M00880)
  PreQ1 biosynthesis, GTP => 7-Aminomethyl-7-deazaguanine (M00988)

Related pathways
  Purine metabolism; Benzoate degradation; Phenylalanine, tyrosine and tryptophan biosynthesis; One carbon pool by folate; Methane metabolism
